Glycerophospholipid metabolism - Citrobacter sedlakii
KEGG pathway csed00564
Organism: Citrobacter sedlakii (Prokaryotes > Bacteria > Enterobacteria > Citrobacter)
Derived from the reference map by orthology, which does not show that the pathway is active here.
Class: Metabolism > Lipid metabolism

Phosphatidylethanolamine (PE) biosynthesis, PA => PS => PE (module M00093, complete in this genome):
Step 1: Phosphatidate => CDP-diacylglycerol. CTP + Phosphatidate <=> Diphosphate + CDP-diacylglycerol (R01799, EC 2.7.7.41). Catalysed by phosphatidate cytidylyltransferase: JY391_10765, cdsA (JY391_17460).
Step 2: CDP-diacylglycerol => Phosphatidylserine. CDP-diacylglycerol + L-Serine <=> CMP + Phosphatidylserine (R01800, EC 2.7.8.8). Catalysed by CDP-diacylglycerol---serine O-phosphatidyltransferase: pssA (JY391_05715).
Step 3: Phosphatidylserine => Phosphatidylethanolamine. Phosphatidylserine <=> Phosphatidylethanolamine + CO2 (R02055, EC 4.1.1.65). Catalysed by phosphatidylserine decarboxylase: psd (JY391_19985).

Further reactions:
- 1,2-Diacyl-sn-glycerol => Phosphatidate. ATP + 1,2-Diacyl-sn-glycerol <=> ADP + Phosphatidate (R02240, EC 2.7.1.107). Catalysed by diacylglycerol kinase (ATP): JY391_20825.
- Phosphatidylcholine => 1-Acyl-sn-glycero-3-phosphocholine. Phosphatidylcholine + H2O <=> 1-Acyl-sn-glycero-3-phosphocholine + Fatty acid (R01315, EC 3.1.1.4). Catalysed by phospholipase A1/A2: pldA (JY391_21970).
- Phosphatidylcholine => 2-Acyl-sn-glycero-3-phosphocholine. Phosphatidylcholine + H2O <=> 2-Acyl-sn-glycero-3-phosphocholine + Fatty acid (R01316, EC 3.1.1.32). Catalysed by phospholipase A1/A2: pldA.
- sn-Glycero-3-phosphocholine => sn-Glycerol 3-phosphate + Choline. sn-Glycero-3-phosphocholine + H2O <=> Choline + sn-Glycerol 3-phosphate (R01030, EC 3.1.4.46). Catalysed by glycerophosphoryl diester phosphodiesterase: ugpQ (JY391_01660), glpQ (JY391_07600).
- sn-Glycerol 3-phosphate <=> Glycerone phosphate. sn-Glycerol 3-phosphate + NAD+ <=> Glycerone phosphate + NADH + H+ (R00842, EC 1.1.1.94). Catalysed by glycerol-3-phosphate dehydrogenase (NAD(P)+): gpsA (JY391_00665).
- 1-Acyl-sn-glycerol 3-phosphate => Phosphatidate. Phosphatidate + CoA <=> 1-Acyl-sn-glycerol 3-phosphate + Acyl-CoA (R02241, EC 2.3.1.51). Catalysed by 1-acyl-sn-glycerol-3-phosphate acyltransferase: plsC (JY391_18905).
- sn-Glycerol 3-phosphate <=> Glycerone phosphate. sn-Glycerol 3-phosphate + NADP+ <=> Glycerone phosphate + NADPH + H+ (R00844, EC 1.1.1.94). Catalysed by glycerol-3-phosphate dehydrogenase (NAD(P)+): gpsA.
- sn-Glycerol 3-phosphate <=> Glycerone phosphate. sn-Glycerol 3-phosphate + FAD <=> Glycerone phosphate + FADH2 (R00848, EC 1.1.5.3). Catalysed by glycerol-3-phosphate dehydrogenase: glpD (JY391_01740), glpA (JY391_07590); glycerol-3-phosphate dehydrogenase subunit B: glpB (JY391_07585); glycerol-3-phosphate dehydrogenase subunit C: glpC (JY391_07580).
- sn-Glycerol 3-phosphate => 1-Acyl-sn-glycerol 3-phosphate. sn-Glycerol 3-phosphate + Acyl-CoA <=> 1-Acyl-sn-glycerol 3-phosphate + CoA (R00851, EC 2.3.1.15). Catalysed by glycerol-3-phosphate O-acyltransferase: plsB (JY391_20830).
- sn-Glycerol 3-phosphate => 1-Acyl-sn-glycerol 3-phosphate. Acyl phosphate + sn-Glycerol 3-phosphate <=> 1-Acyl-sn-glycerol 3-phosphate + Orthophosphate (R12241, EC 2.3.1.275). Catalysed by acyl phosphate:glycerol-3-phosphate acyltransferase: plsY (JY391_19070).
- Phosphatidylserine => 2-Acyl-sn-glycero-3-phosphoserine. Phosphatidylserine + H2O <=> 2-Acyl-sn-glycero-3-phosphoserine + Fatty acid (R04034, EC 3.1.1.32). Catalysed by phospholipase A1/A2: pldA.
- Ethanolamine <=> Acetaldehyde. Ethanolamine <=> Acetaldehyde + Ammonia (R00749, EC 4.3.1.7). Catalysed by ethanolamine ammonia-lyase large subunit: eutB (JY391_06795); ethanolamine ammonia-lyase small subunit: eutC (JY391_06800); ethanolamine utilization protein EutA: eutA (JY391_06790).
- Phosphatidylethanolamine => 1-Acyl-sn-glycero-3-phosphoethanolamine. Phosphatidylethanolamine + H2O <=> 1-Acyl-sn-glycero-3-phosphoethanolamine + Fatty acid (R02053, EC 3.1.1.4). Catalysed by phospholipase A1/A2: pldA.
- sn-Glycero-3-phosphoethanolamine => Ethanolamine + sn-Glycerol 3-phosphate. sn-Glycero-3-phosphoethanolamine + H2O <=> Ethanolamine + sn-Glycerol 3-phosphate (R01470, EC 3.1.4.46). Catalysed by glycerophosphoryl diester phosphodiesterase: ugpQ, glpQ.
- Phosphatidylethanolamine => 2-Acyl-sn-glycero-3-phosphoethanolamine. Phosphatidylethanolamine + H2O <=> 2-Acyl-sn-glycero-3-phosphoethanolamine + Fatty acid (R02054, EC 3.1.1.32). Catalysed by phospholipase A1/A2: pldA.
- 2-Acyl-sn-glycero-3-phosphoethanolamine => Phosphatidylethanolamine. Acyl-[acyl-carrier protein] + 2-Acyl-sn-glycero-3-phosphoethanolamine <=> Acyl-carrier protein + Phosphatidylethanolamine (R04864, EC 2.3.1.40). Catalysed by acyl-[acyl-carrier-protein]-phospholipid O-acyltransferase / long-chain-fatty-acid--[acyl-carrier-protein] ligase: aas (JY391_04310).
- CDP-diacylglycerol => Phosphatidate. CDP-diacylglycerol + H2O <=> CMP + Phosphatidate (R01797, EC 3.6.1.26). Catalysed by CDP-diacylglycerol pyrophosphatase: JY391_21475.
- CDP-diacylglycerol => Phosphatidylglycerophosphate. CDP-diacylglycerol + sn-Glycerol 3-phosphate <=> CMP + Phosphatidylglycerophosphate (R01801, EC 2.7.8.5). Catalysed by CDP-diacylglycerol---glycerol-3-phosphate 3-phosphatidyltransferase: pgsA (JY391_09210).
- Phosphatidylglycerophosphate => Phosphatidylglycerol. Phosphatidylglycerophosphate + H2O <=> Phosphatidylglycerol + Orthophosphate (R02029, EC 3.1.3.27). Catalysed by phosphatidylglycerophosphatase A: pgpA (JY391_16580); phosphatidylglycerophosphatase B: pgpB (JY391_10390); phosphatidylglycerophosphatase C: yfhb (JY391_06250).
- Phosphatidylglycerol => Cardiolipin. 2 Phosphatidylglycerol <=> Cardiolipin + Glycerol (R07390, EC 2.7.8.-). Catalysed by cardiolipin synthase A/B: cls (JY391_10225), clsB (JY391_14420).
- Phosphatidylglycerol => Cardiolipin. Phosphatidylglycerol + Phosphatidylethanolamine <=> Cardiolipin + Ethanolamine (R11062, EC 2.7.8.-). Catalysed by cardiolipin synthase C: JY391_09570.

Other genes on the map:
- pldB (JY391_21950): lysophospholipase L2 [K01048; EC 3.1.1.5]

Compounds on the reference map, across all species:
Acyl-CoA; L-Serine; Acetaldehyde; sn-Glycerol 3-phosphate; Glycerone phosphate; Choline; Phosphatidylcholine; Ethanolamine; CDP-diacylglycerol; CDP-choline; Phosphatidylglycerol; Ethanolamine phosphate; Phosphatidylethanolamine; Phosphatidate; CDP-glycerol; CDP-ethanolamine; Choline phosphate; sn-Glycerol 1-phosphate; 1,2-Diacyl-sn-glycerol; sn-Glycero-3-phosphocholine; 1-Acyl-sn-glycerol 3-phosphate; 1-Phosphatidyl-D-myo-inositol; N-Methylethanolamine phosphate; sn-Glycero-3-phosphoethanolamine; Phosphatidyl-N-methylethanolamine; Acetylcholine; Phosphatidylserine; Acylglycerone phosphate; 1-Acylglycerophosphoinositol; L-Serine-phosphoethanolamine; Phosphatidylglycerophosphate; 2-Acyl-sn-glycerol 3-phosphate; 1-Acyl-sn-glycero-3-phosphocholine; 2-Acyl-sn-glycero-3-phosphocholine; Phosphatidyl-N-dimethylethanolamine; 1-Acyl-sn-glycero-3-phosphoethanolamine; 3-(O-Geranylgeranyl)-sn-glycerol 1-phosphate; 2,3-Bis-(O-geranylgeranyl)-sn-glycerol 1-phosphate; 2-Acyl-sn-glycero-3-phosphoethanolamine; 2-Acyl-sn-glycero-3-phosphoserine; Aminoacyl-phosphatidylglycerol; Cardiolipin; Triethanolamine; Diethanolamine; Phosphodimethylethanolamine; CDP-2,3-bis-(O-geranylgeranyl)-sn-glycerol; 1-Acyl-sn-glycero-3-phosphoserine; 1-Acyl-sn-glycero-3-phosphoglycerol; Monolysocardiolipin; Diacylglycerylhomoserine; Diacylglyceryl-N,N,N-trimethylhomoserine; 2,3-Bis-(O-geranylgeranyl)-sn-glycero-1-phospho-L-serine; 2,3-Bis-(O-phytanyl)-sn-glycerol 1-phosphate; Heptaprenylglyceryl phosphate; Heptaprenylglycerol; Diacetylheptaprenylglycerol

Modules complete in this genome:
- Phosphatidylethanolamine (PE) biosynthesis, PA => PS => PE (M00093)

Related pathways:
- Glycolysis / Gluconeogenesis; Glycine, serine and threonine metabolism; Glycerolipid metabolism; Inositol phosphate metabolism; Ether lipid metabolism; Pyruvate metabolism
